RNA polymerase - Candidatus Riesia pediculicola
KEGG pathway rip03020
Organism: Candidatus Riesia pediculicola (Prokaryotes > Bacteria > Enterobacteria > Riesia)
Projected from a reference pathway through KEGG orthologs, so not all of it need apply to this organism.
Only part of this genome's gene assignments is listed here.
Class: Genetic Information Processing > Transcription

[Genes]
  rpoA (RIEPE_0426): DNA-directed RNA polymerase, alpha subunit [K03040; EC 2.7.7.6]
  rpoB (RIEPE_0405): DNA-directed RNA polymerase, beta subunit [K03043; EC 2.7.7.6]
  rpoC (RIEPE_0404): DNA-directed RNA polymerase, beta' subunit [K03046; EC 2.7.7.6]
